Glycerophospholipid metabolism in Paeniclostridium sordellii SSCC33589 (part 2 of 2)
Subsystem of AGORA2 Paeniclostridium sordellii SSCC33589, a genome-scale metabolic model of Paeniclostridium sordellii SSCC33589, version 2.01. It holds 148 reactions and 20 genes.
Reactions are grouped by the subsystem they have in other AGORA2 strains.

reaction | equation | compartment | EC | gene rule | PMID
PSSAAI17: anteisoheptadecanoyl-CDPdiacylglycerol-serine O-phosphatidyltransferase | CDP-1,2-dianteisoheptadecanoylglycerol (14-methyl-hexadecanoyl, anteiso-C17) + L-serine → CMP + H+ + Phosphatidylserine (14-methyl-hexadecanoyl, anteiso-C17) | cytoplasm | 2.7.8.8 | - | -
PSDAI17: anteisoheptadecanoyl-phosphatidylserine decarboxylase | H+ + Phosphatidylserine (14-methyl-hexadecanoyl, anteiso-C17) → CO2 + Phosphatidylethanolamine (14-methyl-hexadecanoyl, anteiso-C17) | cytoplasm | 4.1.1.65 | - | -
G3PATI14: isotetradecanoyl-glycerol-3-phosphate O-acyltransferase | Glycerol 3-phosphate + H+ + fa1coa,Iso-C14:0 CoA Isotetradecanoyl-CoA → 1-isotetradecanoyl-sn-glycerol 3-phosphate (12-methyl-tridecanoyl, iso-C14) + CoA | cytoplasm | 2.3.1.15 | Paeniclostridium_sordellii_SSCC33589__.RAST.CDS.2217 and Paeniclostridium_sordellii_SSCC33589__.RAST.CDS.2164 | -
ACOAAGPATI14: isotetradecanoyl-1-acylglycerol-3-phosphate O-acyltransferase | 1-isotetradecanoyl-sn-glycerol 3-phosphate (12-methyl-tridecanoyl, iso-C14) + fa1coa,Iso-C14:0 CoA Isotetradecanoyl-CoA → CoA + H+ + 1,2-diisotetradecanoyl-sn-glycerol 3-phosphate (12-methyl-tridecanoyl, iso-C14) | cytoplasm | 2.3.1.51 | Paeniclostridium_sordellii_SSCC33589__.RAST.CDS.1355 or Paeniclostridium_sordellii_SSCC33589__.RAST.CDS.1321 | -
DASYNI14: isotetradecanoyl-phosphatidate cytidylyltransferase | CTP + H+ + 1,2-diisotetradecanoyl-sn-glycerol 3-phosphate (12-methyl-tridecanoyl, iso-C14) → CDP-1,2-diisotetradecanoylglycerol (12-methyl-tridecanoyl, iso-C14) + Diphosphate | cytoplasm | 2.7.7.41 | Paeniclostridium_sordellii_SSCC33589__.RAST.CDS.2599 | -
PGSAI14: isotetradecanoyl-CDPdiacylglycerolsn-glycerol-3-phosphate 3-phosphatidyltransferase | CDP-1,2-diisotetradecanoylglycerol (12-methyl-tridecanoyl, iso-C14) + Glycerol 3-phosphate → CMP + H+ + Phosphatidylglycerophosphate (12-methyltridecanoyl, iso-C14) | cytoplasm | 2.7.8.5 | Paeniclostridium_sordellii_SSCC33589__.RAST.CDS.2612 or Paeniclostridium_sordellii_SSCC33589__.RAST.CDS.725 | -
G3PATI15: isopentadecanoyl-glycerol-3-phosphate O-acyltransferase | Glycerol 3-phosphate + H+ + fa3coa,Iso-C15:0 CoA Isopentadecanoyl-CoA → 1-isopentadecanoyl-sn-glycerol 3-phosphate (13-methyl-tetradecanoyl, iso-C15) + CoA | cytoplasm | 2.3.1.15 | Paeniclostridium_sordellii_SSCC33589__.RAST.CDS.2217 and Paeniclostridium_sordellii_SSCC33589__.RAST.CDS.2164 | -
ACOAAGPATI15: isopentadecanoyl-1-acylglycerol-3-phosphate O-acyltransferase | 1-isopentadecanoyl-sn-glycerol 3-phosphate (13-methyl-tetradecanoyl, iso-C15) + fa3coa,Iso-C15:0 CoA Isopentadecanoyl-CoA → CoA + H+ + 1,2-diisopentadecanoyl-sn-glycerol 3-phosphate (13-methyl-tetradecanoyl, iso-C15) | cytoplasm | 2.3.1.51 | Paeniclostridium_sordellii_SSCC33589__.RAST.CDS.1355 or Paeniclostridium_sordellii_SSCC33589__.RAST.CDS.1321 | -
DASYNI15: isopentadecanoyl-phosphatidate cytidylyltransferase | CTP + H+ + 1,2-diisopentadecanoyl-sn-glycerol 3-phosphate (13-methyl-tetradecanoyl, iso-C15) → CDP-1,2-diisopentadecanoylglycerol (13-methyl-tetradecanoyl, iso-C15) + Diphosphate | cytoplasm | 2.7.7.41 | Paeniclostridium_sordellii_SSCC33589__.RAST.CDS.2599 | -
PGSAI15: isopentadecanoyl-CDPdiacylglycerolsn-glycerol-3-phosphate 3-phosphatidyltransferase | CDP-1,2-diisopentadecanoylglycerol (13-methyl-tetradecanoyl, iso-C15) + Glycerol 3-phosphate → CMP + H+ + Phosphatidylglycerophosphate (13-methyltetradecanoyl, iso-C15) | cytoplasm | 2.7.8.5 | Paeniclostridium_sordellii_SSCC33589__.RAST.CDS.725 or Paeniclostridium_sordellii_SSCC33589__.RAST.CDS.2612 | -
G3PATI16: isohexadecanoyl-glycerol-3-phosphate O-acyltransferase | Glycerol 3-phosphate + H+ + fa6coa,Iso-C16:0 CoA Isohexadecanoyl-CoA → 1-isohexadecanoyl-sn-glycerol 3-phosphate (14-methyl-pentadecanoyl, iso-C16) + CoA | cytoplasm | 2.3.1.15 | Paeniclostridium_sordellii_SSCC33589__.RAST.CDS.2164 and Paeniclostridium_sordellii_SSCC33589__.RAST.CDS.2217 | -
ACOAAGPATI16: isohexadecanoyl-1-acylglycerol-3-phosphate O-acyltransferase | 1-isohexadecanoyl-sn-glycerol 3-phosphate (14-methyl-pentadecanoyl, iso-C16) + fa6coa,Iso-C16:0 CoA Isohexadecanoyl-CoA → CoA + H+ + 1,2-diisohexadecanoyl-sn-glycerol 3-phosphate (14-methyl-pentadecanoyl, iso-C16) | cytoplasm | 2.3.1.51 | Paeniclostridium_sordellii_SSCC33589__.RAST.CDS.1321 or Paeniclostridium_sordellii_SSCC33589__.RAST.CDS.1355 | -
DASYNI16: isohexadecanoyl-phosphatidate cytidylyltransferase | CTP + H+ + 1,2-diisohexadecanoyl-sn-glycerol 3-phosphate (14-methyl-pentadecanoyl, iso-C16) → CDP-1,2-diisohexadecanoylglycerol (14-methyl-pentadecanoyl, iso-C16) + Diphosphate | cytoplasm | 2.7.7.41 | Paeniclostridium_sordellii_SSCC33589__.RAST.CDS.2599 | -
PGSAI16: isohexadecanoyl-CDPdiacylglycerolsn-glycerol-3-phosphate 3-phosphatidyltransferase | CDP-1,2-diisohexadecanoylglycerol (14-methyl-pentadecanoyl, iso-C16) + Glycerol 3-phosphate → CMP + H+ + Phosphatidylglycerophosphate (14-methylpentadecanoyl, iso-C16) | cytoplasm | 2.7.8.5 | Paeniclostridium_sordellii_SSCC33589__.RAST.CDS.2612 or Paeniclostridium_sordellii_SSCC33589__.RAST.CDS.725 | -
G3PATI17: isoheptadecanoyl-glycerol-3-phosphate O-acyltransferase | Glycerol 3-phosphate + fa11coa, Iso-C17:0 CoA Isoheptadecanoyl-CoA → 1-isoheptadecanoyl-sn-glycerol 3-phosphate (15-methyl-hexadecanoyl, iso-C17) + CoA | cytoplasm | 2.3.1.15 | Paeniclostridium_sordellii_SSCC33589__.RAST.CDS.2217 and Paeniclostridium_sordellii_SSCC33589__.RAST.CDS.2164 | -
ACOAAGPATI17: isoheptadecanoyl-1-acylglycerol-3-phosphate O-acyltransferase | 1-isoheptadecanoyl-sn-glycerol 3-phosphate (15-methyl-hexadecanoyl, iso-C17) + fa11coa, Iso-C17:0 CoA Isoheptadecanoyl-CoA → CoA + 1,2-diisoheptadecanoyl-sn-glycerol 3-phosphate (15-methyl-hexadecanoyl, iso-C17) | cytoplasm | 2.3.1.51 | Paeniclostridium_sordellii_SSCC33589__.RAST.CDS.1321 or Paeniclostridium_sordellii_SSCC33589__.RAST.CDS.1355 | -
DASYNI17: isoheptadecanoyl-phosphatidate cytidylyltransferase | CTP + H+ + 1,2-diisoheptadecanoyl-sn-glycerol 3-phosphate (15-methyl-hexadecanoyl, iso-C17) → CDP-1,2-diisoheptadecanoylglycerol (15-methyl-hexadecanoyl, iso-C17) + Diphosphate | cytoplasm | 2.7.7.41 | Paeniclostridium_sordellii_SSCC33589__.RAST.CDS.2599 | -
PGSAI17: isoheptadecanoyl-CDPdiacylglycerolsn-glycerol-3-phosphate 3-phosphatidyltransferase | CDP-1,2-diisoheptadecanoylglycerol (15-methyl-hexadecanoyl, iso-C17) + Glycerol 3-phosphate → CMP + H+ + Phosphatidylglycerophosphate (15-methyl-hexadecanoyl, iso-C17) | cytoplasm | 2.7.8.5 | Paeniclostridium_sordellii_SSCC33589__.RAST.CDS.2612 or Paeniclostridium_sordellii_SSCC33589__.RAST.CDS.725 | -
PGPPI17: isoheptadecanoyl-Phosphatidylglycerophosphate phosphohydrolase | H2O + Phosphatidylglycerophosphate (15-methyl-hexadecanoyl, iso-C17) → Phosphatidylglycerol (15-methyl-hexadecanoyl, iso-C17) + phosphate | cytoplasm | 3.1.3.27 | - | -
PSSAI17: isoheptadecanoyl-CDPdiacylglycerol-serine O-phosphatidyltransferase | CDP-1,2-diisoheptadecanoylglycerol (15-methyl-hexadecanoyl, iso-C17) + L-serine → CMP + H+ + Phosphatidylserine (15-methyl-hexadecanoyl, iso-C17) | cytoplasm | 2.7.8.8 | - | -
PSDI17: isoheptadecanoyl-phosphatidylserine decarboxylase | H+ + Phosphatidylserine (15-methyl-hexadecanoyl, iso-C17) → CO2 + Phosphatidylethanolamine (15-methyl-hexadecanoyl, iso-C17) | cytoplasm | 4.1.1.65 | - | -
G3PCT: glycerol-3-phosphate cytidylyltransferase | CTP + Glycerol 3-phosphate + H+ → CDPglycerol + Diphosphate | cytoplasm | 2.7.7.39 | - | -
G3PD2: glycerol-3-phosphate dehydrogenase (NADP) | Glycerol 3-phosphate + NADP+ → Dihydroxyacetone phosphate + H+ + NADPH | cytoplasm | 1.1.1.94 | Paeniclostridium_sordellii_SSCC33589__.RAST.CDS.2216 or Paeniclostridium_sordellii_SSCC33589__.RAST.CDS.749 | -
PSSA180: Phosphatidylserine syntase (n-C18:0) | CDP-1,2-dioctadecanoylglycerol + L-serine → CMP + H+ + phosphatidylserine (dioctadecanoyl, n-C18:0) | cytoplasm | 2.7.8.8 | - | -
PSD180: Phosphatidylserine decarboxylase (n-C18:0) | H+ + phosphatidylserine (dioctadecanoyl, n-C18:0) → CO2 + phosphatidylethanolamine (dioctadecanoyl, n-C18:0) | cytoplasm | 4.1.1.65 | - | -
APAT: apolipoprotein N acyl transferase | Acetyl-CoA + H2O + 2,3,4,5-Tetrahydrodipicolinate ⇌ N Acetyl L 2 amino 6 oxopimelate + CoA | cytoplasm | 2.3.1.- | Paeniclostridium_sordellii_SSCC33589__.RAST.CDS.597 | -
CHCOAL: 6-carboxyhexanoate-CoA ligase | ATP + CoA + Pimelate → AMP + Pimeloyl-CoA + Diphosphate | cytoplasm | 6.2.1.14 | Paeniclostridium_sordellii_SSCC33589__.RAST.CDS.2464 | -
DAGK120: diacylglycerol kinase (n-C12:0) | 1,2-Diacyl-sn-glycerol (didodecanoyl, n-C12:0) + ATP → ADP + H+ + 1,2-didodecanoyl-sn-glycerol 3-phosphate | cytoplasm | 2.7.1.107 | Paeniclostridium_sordellii_SSCC33589__.RAST.CDS.868 | -
DAGK140: diacylglycerol kinase (n-C14:0) | 1,2-Diacyl-sn-glycerol (ditetradecanoyl, n-C14:0) + ATP → ADP + H+ + 1,2-ditetradecanoyl-sn-glycerol 3-phosphate | cytoplasm | 2.7.1.107 | Paeniclostridium_sordellii_SSCC33589__.RAST.CDS.868 | -
DAGK141: diacylglycerol kinase (n-C14:1) | 1,2-Diacyl-sn-glycerol (ditetradec-7-enoyl, n-C14:1) + ATP → ADP + H+ + 1,2-ditetradec-7-enoyl-sn-glycerol 3-phosphate | cytoplasm | 2.7.1.107 | Paeniclostridium_sordellii_SSCC33589__.RAST.CDS.868 | -
DAGK160: diacylglycerol kinase (n-C16:0) | 1,2-Diacyl-sn-glycerol (dihexadecanoyl, n-C16:0) + ATP → ADP + H+ + 1,2-dihexadecanoyl-sn-glycerol 3-phosphate | cytoplasm | 2.7.1.107 | Paeniclostridium_sordellii_SSCC33589__.RAST.CDS.868 | -
DAGK161: diacylglycerol kinase (n-C16:1) | 1,2-Diacyl-sn-glycerol (dihexadec-9-enoyl, n-C16:1) + ATP → ADP + H+ + 1,2-dihexadec-9-enoyl-sn-glycerol 3-phosphate | cytoplasm | 2.7.1.107 | Paeniclostridium_sordellii_SSCC33589__.RAST.CDS.868 | -
DAGK180: diacylglycerol kinase (n-C18:0) | 1,2-Diacyl-sn-glycerol (dioctadecanoyl, n-C18:0) + ATP → ADP + H+ + 1,2-dioctadecanoyl-sn-glycerol 3-phosphate | cytoplasm | 2.7.1.107 | Paeniclostridium_sordellii_SSCC33589__.RAST.CDS.868 | -
DAGK181: diacylglycerol kinase (n-C18:1) | 1,2-Diacyl-sn-glycerol (dioctadec-11-enoyl, n-C18:1) + ATP → ADP + H+ + 1,2-dioctadec-11-enoyl-sn-glycerol 3-phosphate | cytoplasm | 2.7.1.107 | Paeniclostridium_sordellii_SSCC33589__.RAST.CDS.868 | -
IAHDGK: anteisoheptadecanoyl-Diacylglycerol kinase | 1,2-Dianteisoheptadecanoyl-sn-glycerol + ATP → ADP + H+ + 1,2-dianteisoheptadecanoyl-sn-glycerol 3-phosphate (14-methyl-hexadecanoyl, anteiso-C17) | cytoplasm | 2.7.1.107 | Paeniclostridium_sordellii_SSCC33589__.RAST.CDS.868 | -
IAPDGK: anteisopentadecanoyl-Diacylglycerol kinase | 1,2-Dianteisopentadecanoyl-sn-glycerol + ATP → ADP + H+ + 1,2-dianteisopentadecanoyl-sn-glycerol 3-phosphate (12-methyl-tetradecanoyl, anteiso-C15) | cytoplasm | 2.7.1.107 | Paeniclostridium_sordellii_SSCC33589__.RAST.CDS.868 | -
IHDGK: isoheptadecanoyl-Diacylglycerol kinase | 1,2-Diisoheptadecanoyl-sn-glycerol + ATP → ADP + H+ + 1,2-diisoheptadecanoyl-sn-glycerol 3-phosphate (15-methyl-hexadecanoyl, iso-C17) | cytoplasm | 2.7.1.107 | Paeniclostridium_sordellii_SSCC33589__.RAST.CDS.868 | -
IHXDGK: isohexadecanoyl-Diacylglycerol kinase | 1,2-Diisohexadecanoyl-sn-glycerol + ATP → ADP + H+ + 1,2-diisohexadecanoyl-sn-glycerol 3-phosphate (14-methyl-pentadecanoyl, iso-C16) | cytoplasm | 2.7.1.107 | Paeniclostridium_sordellii_SSCC33589__.RAST.CDS.868 | -
IPDGK: isopentadecanoyl-Diacylglycerol kinase | 1,2-Diisopentadecanoyl-sn-glycerol + ATP → ADP + H+ + 1,2-diisopentadecanoyl-sn-glycerol 3-phosphate (13-methyl-tetradecanoyl, iso-C15) | cytoplasm | 2.7.1.107 | Paeniclostridium_sordellii_SSCC33589__.RAST.CDS.868 | -
ITDGK: isotetradecanoyl-Diacylglycerol kinase | 1,2-Diisotetradecanoyl-sn-glycerol + ATP → ADP + H+ + 1,2-diisotetradecanoyl-sn-glycerol 3-phosphate (12-methyl-tridecanoyl, iso-C14) | cytoplasm | 2.7.1.107 | Paeniclostridium_sordellii_SSCC33589__.RAST.CDS.868 | -
LPLIPAL1E120: Lysophospholipase L1 (2-acylglycerophosphoethanolamine, n-C12:0) | 1-Acyl-sn-glycero-3-phosphoethanolamine (n-C12:0) + H2O → laurate + sn-Glycero-3-phosphoethanolamine + H+ | cytoplasm | 3.1.1.5 | Paeniclostridium_sordellii_SSCC33589__.RAST.CDS.1905 | -
LPLIPAL1E140: Lysophospholipase L1 (2-acylglycerophosphoethanolamine, n-C14:0) | 1-Acyl-sn-glycero-3-phosphoethanolamine (n-C14:0) + H2O → sn-Glycero-3-phosphoethanolamine + H+ + tetradecanoate (n-C14:0) | cytoplasm | 3.1.1.5 | Paeniclostridium_sordellii_SSCC33589__.RAST.CDS.1905 | -
LPLIPAL1E141: Lysophospholipase L1 (2-acylglycerophosphoethanolamine, n-C14:1) | 1-Acyl-sn-glycero-3-phosphoethanolamine (n-C14:1) + H2O → sn-Glycero-3-phosphoethanolamine + H+ + tetradecenoate (n-C14:1) | cytoplasm | 3.1.1.5 | Paeniclostridium_sordellii_SSCC33589__.RAST.CDS.1905 | -
LPLIPAL1E160: Lysophospholipase L1 (2-acylglycerophosphoethanolamine, n-C16:0) | 1-Acyl-sn-glycero-3-phosphoethanolamine (n-C16:0) + H2O → sn-Glycero-3-phosphoethanolamine + H+ + Hexadecanoate (n-C16:0) | cytoplasm | 3.1.1.5 | Paeniclostridium_sordellii_SSCC33589__.RAST.CDS.1905 | -
LPLIPAL1E161: Lysophospholipase L1 (2-acylglycerophosphoethanolamine, n-C16:1) | 1-Acyl-sn-glycero-3-phosphoethanolamine (n-C16:1) + H2O → sn-Glycero-3-phosphoethanolamine + H+ + Hexadecenoate (n-C16:1) | cytoplasm | 3.1.1.5 | Paeniclostridium_sordellii_SSCC33589__.RAST.CDS.1905 | -
LPLIPAL1E180: Lysophospholipase L1 (2-acylglycerophosphoethanolamine, n-C18:0) | 1-Acyl-sn-glycero-3-phosphoethanolamine (n-C18:0) + H2O → sn-Glycero-3-phosphoethanolamine + H+ + octadecanoate (n-C18:0) | cytoplasm | 3.1.1.5 | Paeniclostridium_sordellii_SSCC33589__.RAST.CDS.1905 | -
LPLIPAL1E181: Lysophospholipase L1 (2-acylglycerophosphoethanolamine, n-C18:1) | 1-Acyl-sn-glycero-3-phosphoethanolamine (n-C18:1) + H2O → sn-Glycero-3-phosphoethanolamine + H+ + octadecenoate (n-C18:1) | cytoplasm | 3.1.1.5 | Paeniclostridium_sordellii_SSCC33589__.RAST.CDS.1905 | -
LPLIPAL1G120: Lysophospholipase L1 (2-acylglycerophosphoglycerol, n-C12:0) | 1-Acyl-sn-glycero-3-phosphoglycerol (n-C12:0) + H2O → laurate + Glycerophosphoglycerol + H+ | cytoplasm | 3.1.1.5 | Paeniclostridium_sordellii_SSCC33589__.RAST.CDS.1905 | -
LPLIPAL1G140: Lysophospholipase L1 (2-acylglycerophosphoglycerol, n-C14:0) | 1-Acyl-sn-glycero-3-phosphoglycerol (n-C14:0) + H2O → Glycerophosphoglycerol + H+ + tetradecanoate (n-C14:0) | cytoplasm | 3.1.1.5 | Paeniclostridium_sordellii_SSCC33589__.RAST.CDS.1905 | -
LPLIPAL1G141: Lysophospholipase L1 (2-acylglycerophosphoglycerol, n-C14:1) | 1-Acyl-sn-glycero-3-phosphoglycerol (n-C14:1) + H2O → Glycerophosphoglycerol + H+ + tetradecenoate (n-C14:1) | cytoplasm | 3.1.1.5 | Paeniclostridium_sordellii_SSCC33589__.RAST.CDS.1905 | -
LPLIPAL1G160: Lysophospholipase L1 (2-acylglycerophosphoglycerol, n-C16:0) | 1-Acyl-sn-glycero-3-phosphoglycerol (n-C16:0) + H2O → Glycerophosphoglycerol + H+ + Hexadecanoate (n-C16:0) | cytoplasm | 3.1.1.5 | Paeniclostridium_sordellii_SSCC33589__.RAST.CDS.1905 | -
LPLIPAL1G161: Lysophospholipase L1 (2-acylglycerophosphoglycerol, n-C16:1) | 1-Acyl-sn-glycero-3-phosphoglycerol (n-C16:1) + H2O → Glycerophosphoglycerol + H+ + Hexadecenoate (n-C16:1) | cytoplasm | 3.1.1.5 | Paeniclostridium_sordellii_SSCC33589__.RAST.CDS.1905 | -
LPLIPAL1G180: Lysophospholipase L1 (2-acylglycerophosphoglycerol, n-C18:0) | 1-Acyl-sn-glycero-3-phosphoglycerol (n-C18:0) + H2O → Glycerophosphoglycerol + H+ + octadecanoate (n-C18:0) | cytoplasm | 3.1.1.5 | Paeniclostridium_sordellii_SSCC33589__.RAST.CDS.1905 | -
LPLIPAL1G181: Lysophospholipase L1 (2-acylglycerophosphoglycerol, n-C18:1) | 1-Acyl-sn-glycero-3-phosphoglycerol (n-C18:1) + H2O → Glycerophosphoglycerol + H+ + octadecenoate (n-C18:1) | cytoplasm | 3.1.1.5 | Paeniclostridium_sordellii_SSCC33589__.RAST.CDS.1905 | -
LPLIPAL2A120: Lysophospholipase L2 (2-acylglycerophosphotidate, n-C12:0) | 2-dodecanoyl-sn-glycerol 3-phosphate + H2O → laurate + Glycerol 3-phosphate + 2 H+ | cytoplasm | 3.1.1.5 | Paeniclostridium_sordellii_SSCC33589__.RAST.CDS.1905 | -
LPLIPAL2A140: Lysophospholipase L2 (2-acylglycerophosphotidate, n-C14:0) | 2-tetradecanoyl-sn-glycerol 3-phosphate + H2O → Glycerol 3-phosphate + 2 H+ + tetradecanoate (n-C14:0) | cytoplasm | 3.1.1.5 | Paeniclostridium_sordellii_SSCC33589__.RAST.CDS.1905 | -
LPLIPAL2A141: Lysophospholipase L2 (2-acylglycerophosphotidate, n-C14:1) | 2-tetradec-7-enoyl-sn-glycerol 3-phosphate + H2O → Glycerol 3-phosphate + 2 H+ + tetradecenoate (n-C14:1) | cytoplasm | 3.1.1.5 | Paeniclostridium_sordellii_SSCC33589__.RAST.CDS.1905 | -
LPLIPAL2A160: Lysophospholipase L2 (2-acylglycerophosphotidate, n-C16:0) | 2-hexadecanoyl-sn-glycerol 3-phosphate + H2O → Glycerol 3-phosphate + 2 H+ + Hexadecanoate (n-C16:0) | cytoplasm | 3.1.1.5 | Paeniclostridium_sordellii_SSCC33589__.RAST.CDS.1905 | -
LPLIPAL2A161: Lysophospholipase L2 (2-acylglycerophosphotidate, n-C16:1) | 2-hexadec-9-enoyl-sn-glycerol 3-phosphate + H2O → Glycerol 3-phosphate + 2 H+ + Hexadecenoate (n-C16:1) | cytoplasm | 3.1.1.5 | Paeniclostridium_sordellii_SSCC33589__.RAST.CDS.1905 | -
LPLIPAL2A180: Lysophospholipase L2 (2-acylglycerophosphotidate, n-C18:0) | 2-octadecanoyl-sn-glycerol 3-phosphate + H2O → Glycerol 3-phosphate + 2 H+ + octadecanoate (n-C18:0) | cytoplasm | 3.1.1.5 | Paeniclostridium_sordellii_SSCC33589__.RAST.CDS.1905 | -
LPLIPAL2A181: Lysophospholipase L2 (2-acylglycerophosphotidate, n-C18:1) | 2-octadec-11-enoyl-sn-glycerol 3-phosphate + H2O → Glycerol 3-phosphate + 2 H+ + octadecenoate (n-C18:1) | cytoplasm | 3.1.1.5 | Paeniclostridium_sordellii_SSCC33589__.RAST.CDS.1905 | -
LPLIPAL2E120: Lysophospholipase L2 (2-acylglycerophosphoethanolamine, n-C12:0) | 2-Acyl-sn-glycero-3-phosphoethanolamine (n-C12:0) + H2O → laurate + sn-Glycero-3-phosphoethanolamine + H+ | cytoplasm | 3.1.1.5 | Paeniclostridium_sordellii_SSCC33589__.RAST.CDS.1905 | -
LPLIPAL2E140: Lysophospholipase L2 (2-acylglycerophosphoethanolamine, n-C14:0) | 2-Acyl-sn-glycero-3-phosphoethanolamine (n-C14:0) + H2O → sn-Glycero-3-phosphoethanolamine + H+ + tetradecanoate (n-C14:0) | cytoplasm | 3.1.1.5 | Paeniclostridium_sordellii_SSCC33589__.RAST.CDS.1905 | -
LPLIPAL2E141: Lysophospholipase L2 (2-acylglycerophosphoethanolamine, n-C14:1) | 2-Acyl-sn-glycero-3-phosphoethanolamine (n-C14:1) + H2O → sn-Glycero-3-phosphoethanolamine + H+ + tetradecenoate (n-C14:1) | cytoplasm | 3.1.1.5 | Paeniclostridium_sordellii_SSCC33589__.RAST.CDS.1905 | -
LPLIPAL2E160: Lysophospholipase L2 (2-acylglycerophosphoethanolamine, n-C16:0) | 2-Acyl-sn-glycero-3-phosphoethanolamine (n-C16:0) + H2O → sn-Glycero-3-phosphoethanolamine + H+ + Hexadecanoate (n-C16:0) | cytoplasm | 3.1.1.5 | Paeniclostridium_sordellii_SSCC33589__.RAST.CDS.1905 | -
LPLIPAL2E161: Lysophospholipase L2 (2-acylglycerophosphoethanolamine, n-C16:1) | 2-Acyl-sn-glycero-3-phosphoethanolamine (n-C16:1) + H2O → sn-Glycero-3-phosphoethanolamine + H+ + Hexadecenoate (n-C16:1) | cytoplasm | 3.1.1.5 | Paeniclostridium_sordellii_SSCC33589__.RAST.CDS.1905 | -
LPLIPAL2E180: Lysophospholipase L2 (2-acylglycerophosphoethanolamine, n-C18:0) | 2-Acyl-sn-glycero-3-phosphoethanolamine (n-C18:0) + H2O → sn-Glycero-3-phosphoethanolamine + H+ + octadecanoate (n-C18:0) | cytoplasm | 3.1.1.5 | Paeniclostridium_sordellii_SSCC33589__.RAST.CDS.1905 | -
LPLIPAL2E181: Lysophospholipase L2 (2-acylglycerophosphoethanolamine, n-C18:1) | 2-Acyl-sn-glycero-3-phosphoethanolamine (n-C18:1) + H2O → sn-Glycero-3-phosphoethanolamine + H+ + octadecenoate (n-C18:1) | cytoplasm | 3.1.1.5 | Paeniclostridium_sordellii_SSCC33589__.RAST.CDS.1905 | -
LPLIPAL2G120: Lysophospholipase L2 (2-acylglycerophosphoglycerol, n-C12:0) | 2-Acyl-sn-glycero-3-phosphoglycerol (n-C12:0) + H2O → laurate + Glycerophosphoglycerol + H+ | cytoplasm | 3.1.1.5 | Paeniclostridium_sordellii_SSCC33589__.RAST.CDS.1905 | -
LPLIPAL2G140: Lysophospholipase L2 (2-acylglycerophosphoglycerol, n-C14:0) | 2-Acyl-sn-glycero-3-phosphoglycerol (n-C14:0) + H2O → Glycerophosphoglycerol + H+ + tetradecanoate (n-C14:0) | cytoplasm | 3.1.1.5 | Paeniclostridium_sordellii_SSCC33589__.RAST.CDS.1905 | -
LPLIPAL2G141: Lysophospholipase L2 (2-acylglycerophosphoglycerol, n-C14:1) | 2-Acyl-sn-glycero-3-phosphoglycerol (n-C14:1) + H2O → Glycerophosphoglycerol + H+ + tetradecenoate (n-C14:1) | cytoplasm | 3.1.1.5 | Paeniclostridium_sordellii_SSCC33589__.RAST.CDS.1905 | -
LPLIPAL2G160: Lysophospholipase L2 (2-acylglycerophosphoglycerol, n-C16:0) | 2-Acyl-sn-glycero-3-phosphoglycerol (n-C16:0) + H2O → Glycerophosphoglycerol + H+ + Hexadecanoate (n-C16:0) | cytoplasm | 3.1.1.5 | Paeniclostridium_sordellii_SSCC33589__.RAST.CDS.1905 | -
LPLIPAL2G161: Lysophospholipase L2 (2-acylglycerophosphoglycerol, n-C16:1) | 2-Acyl-sn-glycero-3-phosphoglycerol (n-C16:1) + H2O → Glycerophosphoglycerol + H+ + Hexadecenoate (n-C16:1) | cytoplasm | 3.1.1.5 | Paeniclostridium_sordellii_SSCC33589__.RAST.CDS.1905 | -
LPLIPAL2G180: Lysophospholipase L2 (2-acylglycerophosphoglycerol, n-C18:0) | 2-Acyl-sn-glycero-3-phosphoglycerol (n-C18:0) + H2O → Glycerophosphoglycerol + H+ + octadecanoate (n-C18:0) | cytoplasm | 3.1.1.5 | Paeniclostridium_sordellii_SSCC33589__.RAST.CDS.1905 | -
LPLIPAL2G181: Lysophospholipase L2 (2-acylglycerophosphoglycerol, n-C18:1) | 2-Acyl-sn-glycero-3-phosphoglycerol (n-C18:1) + H2O → Glycerophosphoglycerol + H+ + octadecenoate (n-C18:1) | cytoplasm | 3.1.1.5 | Paeniclostridium_sordellii_SSCC33589__.RAST.CDS.1905 | -